# Acarbose and validamycin biosynthesis - Acinetobacter johnsonii
KEGG pathway ajo00525
Organism: Acinetobacter johnsonii (Prokaryotes > Bacteria > other Gammaproteobacteria > Acinetobacter)
Genes are placed on KEGG's reference pathway by orthology. The organism may not use every step.
Class: Metabolism > Biosynthesis of other secondary metabolites

[Reactions]
- D-Glucose 1-phosphate => dTDP-glucose. dTTP + D-Glucose 1-phosphate <=> Diphosphate + dTDP-glucose (R02328, EC 2.7.7.24). Catalysed by glucose-1-phosphate thymidylyltransferase: RZ95_16605.
- dTDP-glucose => dTDP-4-oxo-6-deoxy-D-glucose. dTDP-glucose <=> dTDP-4-oxo-6-deoxy-D-glucose + H2O (R06513, EC 4.2.1.46). Catalysed by dTDP-glucose 4,6-dehydratase: RZ95_16610.
